Organism: Nocardia amikacinitolerans. Proteins placed by automatic annotation (unreviewed entries).

Member: 5-amino-6-(D-ribitylamino)uracil--L-tyrosine 4-hydroxyphenyl transferase (EC 2.5.1.147); 7,8-didemethyl-8-hydroxy-5-deazariboflavin synthase (EC 4.3.1.32). Genes: SAMN04244553_2329 (A0A285L9Q3)
  5-amino-6-(D-ribitylamino)uracil + L-tyrosine + S-adenosyl-L-methionine = 5-amino-5-(4-hydroxybenzyl)-6-(D-ribitylimino)-5,6-dihydrouracil + 2-iminoacetate + 5'-deoxyadenosine + L-methionine + H(+) [RHEA:55200]
  5-amino-5-(4-hydroxybenzyl)-6-(D-ribitylimino)-5,6-dihydrouracil + S-adenosyl-L-methionine = 7,8-didemethyl-8-hydroxy-5-deazariboflavin + 5'-deoxyadenosine + L-methionine + NH4(+) + H(+) [RHEA:55204]

Pathway: coenzyme F0 biosynthesis (cofactor biosynthesis) in Nocardia amikacinitolerans.
